# Carbon fixation in photosynthetic organisms - Engelhardtia mirabilis
KEGG pathway pbap00710
Organism: Engelhardtia mirabilis (Prokaryotes > Bacteria > Planctomycetota > Engelhardtia)
Genes are placed on KEGG's reference pathway by orthology. The organism may not use every step.
Only part of this genome's gene assignments is listed here.
Class: Metabolism > Energy metabolism

[CAM (Crassulacean acid metabolism), dark (module M00168, complete in this genome)]
1) Phosphoenolpyruvate + CO2 => Oxaloacetate. Orthophosphate + Oxaloacetate <=> H2O + Phosphoenolpyruvate + CO2 (R00345, EC 4.1.1.31). Catalysed by phosphoenolpyruvate carboxylase: ppc (Pla133_32270).
2) Oxaloacetate => (S)-Malate. (S)-Malate + NAD+ <=> Oxaloacetate + NADH + H+ (R00342, EC 1.1.1.37). Catalysed by malate dehydrogenase: mdh_1 (Pla133_22470), mdh_2 (Pla133_30640).

[Reductive pentose phosphate cycle (Calvin cycle) (module M00165, partly present)]
1) CO2 + D-Ribulose 1,5-bisphosphate => 3-Phospho-D-glycerate. Reaction R00024.
2) 3-Phospho-D-glycerate => 3-Phospho-D-glyceroyl phosphate. ATP + 3-Phospho-D-glycerate <=> ADP + 3-Phospho-D-glyceroyl phosphate (R01512, EC 2.7.2.3). Catalysed by phosphoglycerate kinase: pgk (Pla133_23060).
3) 3-Phospho-D-glyceroyl phosphate => D-Glyceraldehyde 3-phosphate. D-Glyceraldehyde 3-phosphate + Orthophosphate + NAD+ <=> 3-Phospho-D-glyceroyl phosphate + NADH + H+ (R01061, EC 1.2.1.12). Catalysed by glyceraldehyde 3-phosphate dehydrogenase (phosphorylating): gapA (Pla133_23050).
4) D-Glyceraldehyde 3-phosphate <=> Glycerone phosphate (R01015, EC 5.3.1.1). Catalysed by triosephosphate isomerase (TIM): Pla133_48210.
5) D-Glyceraldehyde 3-phosphate + Glycerone phosphate => D-Fructose 1,6-bisphosphate. D-Fructose 1,6-bisphosphate <=> Glycerone phosphate + D-Glyceraldehyde 3-phosphate (R01068, EC 4.1.2.13). Catalysed by fructose-bisphosphate aldolase, class I: fda (Pla133_04180).
6) D-Fructose 1,6-bisphosphate => D-Fructose 6-phosphate. D-Fructose 1,6-bisphosphate + H2O <=> D-Fructose 6-phosphate + Orthophosphate (R00762, EC 3.1.3.11). Catalysed by fructose-1,6-bisphosphatase I: fbp_1 (Pla133_15780).
7) D-Fructose 6-phosphate + D-Glyceraldehyde 3-phosphate <=> D-Erythrose 4-phosphate + D-Xylulose 5-phosphate (R01067, EC 2.2.1.1). Catalysed by transketolase: tktB (Pla133_00910), tkt (Pla133_40810).
8) D-Erythrose 4-phosphate + Glycerone phosphate => Sedoheptulose 1,7-bisphosphate. Sedoheptulose 1,7-bisphosphate <=> Glycerone phosphate + D-Erythrose 4-phosphate (R01829, EC 4.1.2.13). Catalysed by fructose-bisphosphate aldolase, class I: fda.
9) From the product of step 7: D-Erythrose 4-phosphate + D-Fructose 6-phosphate => Sedoheptulose 7-phosphate + D-Glyceraldehyde 3-phosphate. Reaction R08575.
10) From the product of step 8: Sedoheptulose 1,7-bisphosphate => Sedoheptulose 7-phosphate. Reaction R01845.
11) Sedoheptulose 7-phosphate + D-Glyceraldehyde 3-phosphate <=> D-Ribose 5-phosphate + D-Xylulose 5-phosphate (R01641, EC 2.2.1.1). Catalysed by transketolase: tktB, tkt.
12) D-Ribose 5-phosphate <=> D-Ribulose 5-phosphate (R01056, EC 5.3.1.6). Catalysed by ribose 5-phosphate isomerase A: rpiA (Pla133_52130); ribose 5-phosphate isomerase B: rpiB (Pla133_01110).
13) From the product of step 11: D-Xylulose 5-phosphate => D-Ribulose 5-phosphate. D-Ribulose 5-phosphate <=> D-Xylulose 5-phosphate (R01529, EC 5.1.3.1). Catalysed by ribulose-phosphate 3-epimerase: rpe (Pla133_23070).
14) D-Ribulose 5-phosphate => D-Ribulose 1,5-bisphosphate. Reaction R01523.

[Further reactions]
Pyruvate => Phosphoenolpyruvate. ATP + Pyruvate + Orthophosphate <=> AMP + Phosphoenolpyruvate + Diphosphate (R00206, EC 2.7.9.1). Catalysed by pyruvate, orthophosphate dikinase: ppdK (Pla133_20770).
Oxaloacetate => Phosphoenolpyruvate. ATP + Oxaloacetate <=> ADP + Phosphoenolpyruvate + CO2 (R00341, EC 4.1.1.49). Catalysed by phosphoenolpyruvate carboxykinase (ATP): pckA (Pla133_08480).

[Modules complete in this genome]
CAM (Crassulacean acid metabolism), dark (M00168)
